Coenzyme A biosynthesis in Propionispora vibrioides

Class: Cofactor biosynthesis. Proteins placed by automatic annotation (unreviewed entries).

Sub-pathway: CoA from (R)-pantothenate
Step 1 of 5: pantothenate kinase (EC 2.7.1.33). Genes: coaX (SAMN04490178_10714, A0A1H8TL75)
  (R)-pantothenate + ATP = (R)-4'-phosphopantothenate + ADP + H(+) [RHEA:16373]
Step 3 of 5: phosphopantothenoylcysteine decarboxylase (EC 4.1.1.36); phosphopantothenate--cysteine ligase (CTP) (EC 6.3.2.5). Genes: coaBC (SAMN04490178_101169, A0A1H8NNC0)
  N-[(R)-4-phosphopantothenoyl]-L-cysteine + H(+) = (R)-4'-phosphopantetheine + CO2 [RHEA:16793]
  (R)-4'-phosphopantothenate + L-cysteine + CTP = N-[(R)-4-phosphopantothenoyl]-L-cysteine + CMP + diphosphate + H(+) [RHEA:19397]
Step 4 of 5: pantetheine-phosphate adenylyltransferase (EC 2.7.7.3). Genes: coaD (SAMN04490178_10351, A0A1H8QT46)
  (R)-4'-phosphopantetheine + ATP + H(+) = 3'-dephospho-CoA + diphosphate [RHEA:19801]
Step 5 of 5: dephospho-CoA kinase (EC 2.7.1.24). Genes: coaE (SAMN04490178_10377, A0A1H8QVI2)
  3'-dephospho-CoA + ATP = ADP + CoA + H(+) [RHEA:18245]
